Amino Acid Metabolism in Cryptosporangium arvum DSM 44712
Subsystem of EMBL GEMs Cryptosporangium arvum DSM 44712, a genome-scale metabolic model of Cryptosporangium arvum DSM 44712. It holds 4 reactions and 7 genes.
The model file names no subsystems; reactions are grouped by the subsystem or pathway that their identifiers have in BiGG, VMH, KEGG or MetaCyc, so a group may be only a fragment of its pathway.

1. L-alanine dehydrogenase, EC 1.4.1.1
   L-Alanine + H2O + NAD+ => H+ + NADH + Ammonium + Pyruvate  (cytosol)
   Genes: WP_035855279.1

2. Phenylacetate-CoA ligase (hydroxyphenylacetate), EC 6.2.1.-
   ATP + CoA + 4-Hydroxyphenylacetate => AMP + Diphosphate + 4 Hydroxyphenylacetyl CoA C29H42N7O18P3S  (cytosol)
   Genes: WP_035849620.1 or WP_035856475.1

3. Pyridoxal-5-phosphate synthase
   Glyceraldehyde 3-phosphate + L-Glutamine + Alpha-D-Ribose 5-phosphate => L-Glutamate + H+ + 3 H2O + Phosphate + Pyridoxal 5'-phosphate  (cytosol)
   Genes: WP_035850581.1 and WP_051570055.1

4. Ornithine transacetylase, EC 2.3.1.35
   N2-Acetyl-L-ornithine + L-Glutamate <=> N-Acetyl-L-glutamate + Ornithine  (cytosol)
   Genes: WP_035850679.1 or WP_063725985.1